Lipid IV(A) biosynthesis in Bradyrhizobium uaiense

Class: Glycolipid biosynthesis. Proteins placed by automatic annotation (unreviewed entries).

Sub-pathway: lipid IV(A) from (3R)-3-hydroxytetradecanoyl-[acyl-carrier-protein] and UDP-N-acetyl-alpha-D-glucosamine
Step 2 of 6: UDP-3-O-acyl-N-acetylglucosamine deacetylase (EC 3.5.1.108). Genes: lpxC (FNJ47_06805, A0A6P1BAV7)
  a UDP-3-O-[(3R)-3-hydroxyacyl]-N-acetyl-alpha-D-glucosamine + H2O = a UDP-3-O-[(3R)-3-hydroxyacyl]-alpha-D-glucosamine + acetate [RHEA:67816]
Step 6 of 6: tetraacyldisaccharide 4'-kinase (EC 2.7.1.130). Genes: lpxK (FNJ47_17820, A0A6P1BJ43)
  a lipid A disaccharide + ATP = a lipid IVA + ADP + H(+) [RHEA:67840]
